Organism: Kluyveromyces dobzhanskii CBS 2104. Proteins placed by automatic annotation (unreviewed entries).

Sub-pathway: L-valine from pyruvate
Step 1 of 4: acetolactate synthase (EC 2.2.1.6). Genes: KLDO_g4148 (A0A0A8LA23)
  2 pyruvate + H(+) = (2S)-2-acetolactate + CO2 [RHEA:25249]
Step 2 of 4: ketol-acid reductoisomerase (NADP(+)) (EC 1.1.1.86); ketol-acid reductoisomerase [NAD(P)(+)] (EC 1.1.1.383). Genes: KLDO_g2767 (A0A0A8L6H1)
  (2R)-2,3-dihydroxy-3-methylbutanoate + NADP(+) = (2S)-2-acetolactate + NADPH + H(+) [RHEA:22068]
  (2R,3R)-2,3-dihydroxy-3-methylpentanoate + NADP(+) = (S)-2-ethyl-2-hydroxy-3-oxobutanoate + NADPH + H(+) [RHEA:13493]
Step 3 of 4: dihydroxy-acid dehydratase (EC 4.2.1.9). Genes: KLDO_g4570 (A0A0A8LBT7)
  (2R,3R)-2,3-dihydroxy-3-methylpentanoate = (S)-3-methyl-2-oxopentanoate + H2O [RHEA:27694]
  (2R)-2,3-dihydroxy-3-methylbutanoate = 3-methyl-2-oxobutanoate + H2O [RHEA:24809]

Not placed at a step:
Other members. Genes: KLDO_g4107 (A0A0A8LCQ0)

Pathway: L-valine biosynthesis (amino-acid biosynthesis) in Kluyveromyces dobzhanskii CBS 2104.
